Heme O biosynthesis in Flavobacterium rivuli WB 3.3-2 = DSM 21788

Class: Porphyrin-containing compound metabolism. Proteins placed by automatic annotation (unreviewed entries).

Sub-pathway: heme O from protoheme
Step 1 of 1: heme o synthase (EC 2.5.1.141). Genes: ctaB (Q765_03000, A0A0A2M9C1)
  heme b + (2E,6E)-farnesyl diphosphate + H2O = Fe(II)-heme o + diphosphate [RHEA:28070]
